AGORA2 Mitsuokella multacida DSM 20544: Tetrahydrobiopterin metabolism
Organism: Mitsuokella multacida DSM 20544
3 reactions and 3 genes.
Reactions are grouped by the subsystem they have in other AGORA2 strains.

1. 6, 7-Dihydropteridine Reductase (DHPR), EC 1.5.1.34
   6,7-dihydrobiopterin + H+ + NADH -> NAD+ + 5,6,7,8-tetrahydrobiopterin  (cytoplasm)
   Genes: 500635.8.peg.501

2. GTP Cyclohydrolase I (GTPCI), EC 3.5.4.16
   GTP + H2O -> 7,8-dihydroneopterin 3-triphosphate(4-) + Formate + H+  (cytoplasm)
   Genes: 500635.8.2113_1.peg or 500635.8.37_2.peg

3. NADPH:6, 7-Dihydropteridine Oxidoreductase Ec:1.5.1.34 (r0398)
   6,7-dihydrobiopterin + H+ + NADPH -> NADP+ + 5,6,7,8-tetrahydrobiopterin  (cytoplasm)
   Genes: 500635.8.peg.501